Inhibitor of nuclear factor kappa-B kinase

Organism: Rattus norvegicus

Reactions catalysed:
Nuclear factor NF-kappa-B p105 subunit + Inhibitor of nuclear factor kappa-B kinase subunit beta => Nuclear factor NF-kappa-B p105 subunit

Regulation:
Protein kinase C activates (+) Inhibitor of nuclear factor kappa-B kinase
Mitogen-activated protein kinase kinase kinase 1 without Magnesium activates (+) Inhibitor of nuclear factor kappa-B kinase
Inhibitor of nuclear factor kappa-B kinase activates (+) NFKBIA, NFKB1, RELA complex
Mitogen-activated protein kinase kinase kinase 14 activates (+) Inhibitor of nuclear factor kappa-B kinase
[Mitogen-activated protein kinase kinase kinase 14:Mitogen-activated protein kinase kinase kinase 1] activates (+) [Dual specificity phosphatase 1:Inhibitor of nuclear factor kappa-B kinase subunit alpha:Elongator complex protein 1:Inhibitor of nuclear factor kappa-B kinase subunit beta:Inhibitor of nuclear factor kappa-B kinase]
[Dual specificity phosphatase 1:Inhibitor of nuclear factor kappa-B kinase subunit alpha:Elongator complex protein 1:Inhibitor of nuclear factor kappa-B kinase subunit beta:Inhibitor of nuclear factor kappa-B kinase] activates (+) [Nuclear factor NF-kappa-B p105 subunit:NF-kappa-B inhibitor alpha]

Subunits:
Inhibitor of nuclear factor kappa-B kinase subunit beta (Ikbkb, UniProt Q9QY78), EC 2.7.11.10. Serine kinase that plays an essential role in the NF-kappa-B signaling pathway which is activated by multiple stimuli such as inflammatory cytokines, bacterial or viral products, DNA damages or other cellular stresses. Acts as part of the canonical IKK complex in the conventional pathway of NF-kappa-B activation and phosphorylates inhibitors of NF-kappa-B on 2 critical serine residues. These modifications allow polyubiquitination of the inhibitors and subsequent degradation by the proteasome. In turn, free NF-kappa-B is translocated into the nucleus and activates the transcription of hundreds of genes involved in immune response, growth control, or protection against apoptosis. In addition to the NF-kappa-B inhibitors, phosphorylates several other components of the signaling pathway including NEMO/IKBKG, NF-kappa-B subunits RELA and NFKB1, as well as IKK-related kinases TBK1 and IKBKE. IKK-related kinase phosphorylations may prevent the overproduction of inflammatory mediators since they exert a negative regulation on canonical IKKs. Phosphorylates FOXO3, mediating the TNF-dependent inactivation of this pro-apoptotic transcription factor. Also phosphorylates other substrates including NCOA3, BCL10 and IRS1. Within the nucleus, acts as an adapter protein for NFKBIA degradation in UV-induced NF-kappa-B activation.
NF-kappa-B essential modulator (Ikbkg, UniProt Q6TMG5). Regulatory subunit of the IKK core complex which phosphorylates inhibitors of NF-kappa-B thus leading to the dissociation of the inhibitor/NF-kappa-B complex and ultimately the degradation of the inhibitor. Its binding to scaffolding polyubiquitin seems to play a role in IKK activation by multiple signaling receptor pathways. Also considered to be a mediator for TAX activation of NF-kappa-B. Could be implicated in NF-kappa-B-mediated protection from cytokine toxicity. Essential for viral activation of IRF3. Involved in TLR3- and IFIH1-mediated antiviral innate response; this function requires 'Lys-27'-linked polyubiquitination (By similarity).